A KEGG organism pathway
Organism: Acidithiobacillus sulfuriphilus (Prokaryotes > Bacteria > other Pseudomonadota > Acidithiobacillus)
Derived from the reference map by orthology, which does not show that the pathway is active here.
Only part of this genome's gene assignments is listed here.

## Reaction sequence 1 (genes listed for only part of it)
Step 1: 3-Phospho-D-glycerate => 3-Phosphonooxypyruvate. Reaction R01513.
Step 2: 3-Phosphonooxypyruvate => O-Phospho-L-serine. O-Phospho-L-serine + 2-Oxoglutarate <=> 3-Phosphonooxypyruvate + L-Glutamate (R04173, EC 2.6.1.52). Catalysed by phosphoserine aminotransferase: serC (EC580_009520).
Step 3: O-Phospho-L-serine => L-Serine. O-Phospho-L-serine + H2O <=> L-Serine + Orthophosphate (R00582, EC 3.1.3.3). Catalysed by phosphoserine phosphatase: serB (EC580_010050).

## Further reactions
Glycine => L-Serine. 5,10-Methylenetetrahydrofolate + Glycine + H2O <=> Tetrahydrofolate + L-Serine (R00945, EC 2.1.2.1). Catalysed by glycine hydroxymethyltransferase: glyA (EC580_003770).
2-Phospho-D-glycerate <=> Phosphoenolpyruvate. 2-Phospho-D-glycerate <=> Phosphoenolpyruvate + H2O (R00658, EC 4.2.1.11). Catalysed by enolase 1/2/3: eno (EC580_005410), eno (EC580_006250).
Phosphoenolpyruvate => Oxaloacetate. Orthophosphate + Oxaloacetate <=> H2O + Phosphoenolpyruvate + CO2 (R00345, EC 4.1.1.31). Catalysed by phosphoenolpyruvate carboxylase: ppc (EC580_008830).
Acetate <=> Acetyl-CoA. ATP + Acetate + CoA <=> AMP + Diphosphate + Acetyl-CoA (R00235, EC 6.2.1.1). Catalysed by acetyl-CoA synthetase: acs (EC580_006230).
D-Fructose 1,6-bisphosphate => D-Fructose 6-phosphate. D-Fructose 1,6-bisphosphate + H2O <=> D-Fructose 6-phosphate + Orthophosphate (R00762, EC 3.1.3.11). Catalysed by fructose-1,6-bisphosphatase II: glpX (EC580_013235).
L-Serine => 5,10-Methylenetetrahydromethanopterin. L-Serine + 5,6,7,8-Tetrahydromethanopterin <=> 5,10-Methylenetetrahydromethanopterin + Glycine + H2O (R09099, EC 2.1.2.1). Catalysed by glycine hydroxymethyltransferase: glyA.
2-Phospho-D-glycerate <=> 3-Phospho-D-glycerate (R01518, EC 5.4.2.12). Catalysed by 2,3-bisphosphoglycerate-independent phosphoglycerate mutase: gpmI (EC580_006305), gpmI (EC580_011890).
S-Formylglutathione => Formate. S-Formylglutathione + H2O <=> Formate + Glutathione (R00527, EC 3.1.2.12). Catalysed by S-formylglutathione hydrolase: fghA (EC580_003760).

The pathway described above: Methane metabolism - Acidithiobacillus sulfuriphilus
KEGG pathway asuu00680
Class: Metabolism > Energy metabolism
